N-acetylneuraminate degradation in Martelella alba

Class: Amino-sugar metabolism. Proteins placed by automatic annotation (unreviewed entries).

Sub-pathway: D-fructose 6-phosphate from N-acetylneuraminate
Step 3 of 5: N-acylglucosamine-6-phosphate 2-epimerase (EC 5.1.3.9). Genes: FJU08_05645 (A0A506UGI5)
  an N-acyl-D-glucosamine 6-phosphate = an N-acyl-D-mannosamine 6-phosphate [RHEA:23932]
Step 3 of 5: N-acylglucosamine-6-phosphate 2-epimerase (EC 5.1.3.9); N-acylmannosamine kinase (EC 2.7.1.60). Genes: nanE (FJU08_11975, A0A506UAF3)
  an N-acyl-D-glucosamine 6-phosphate = an N-acyl-D-mannosamine 6-phosphate [RHEA:23932]
  an N-acyl-D-mannosamine + ATP = an N-acyl-D-mannosamine 6-phosphate + ADP + H(+) [RHEA:23832]
